Organism: Manihot esculenta
Source: MapMan bin assignment (MapMan store resource 540)

Genes assigned to this bin (7):
LOC110630877, LOC110620263, manes.14g150800, manes.14g150900, LOC110623696, LOC110621562, LOC110630864

MapMan bin: Nutrient uptake > transition metal homeostasis > uptake systems > chelation-based strategy > phytosiderophore biosynthesis > nicotianamine synthase
Identifier: 25.4.1.2.1.1
Parent bin: Nutrient uptake > transition metal homeostasis > uptake systems > chelation-based strategy > phytosiderophore biosynthesis
